L-cysteine biosynthesis in Paraurantiacibacter namhicola

Class: Amino-acid biosynthesis. Proteins placed by automatic annotation (unreviewed entries).

Sub-pathway: L-cysteine from L-serine
Step 2 of 2: cysteine synthase (EC 2.5.1.47). Genes: cysK_1 (A6F65_01720, A0A1C7D9A3)
  O-acetyl-L-serine + hydrogen sulfide = L-cysteine + acetate [RHEA:14829]
